Organism: Massilia horti. Proteins placed by automatic annotation (unreviewed entries).

Sub-pathway: D-ribose 5-phosphate from D-ribulose 5-phosphate (non-oxidative stage)
Step 1 of 1: ribose-5-phosphate isomerase (EC 5.3.1.6). Genes: rpiA (E4O92_00425, A0A4Y9T9N9)
  aldehydo-D-ribose 5-phosphate = D-ribulose 5-phosphate [RHEA:14657]

Sub-pathway: D-glyceraldehyde 3-phosphate and beta-D-fructose 6-phosphate from D-ribose 5-phosphate and D-xylulose 5-phosphate (non-oxidative stage)
Step 2 of 3: transaldolase (EC 2.2.1.2). Genes: tal (E4O92_00490, A0A4Y9T5S8)
  D-sedoheptulose 7-phosphate + D-glyceraldehyde 3-phosphate = D-erythrose 4-phosphate + beta-D-fructose 6-phosphate [RHEA:17053]

Sub-pathway: D-ribulose 5-phosphate from D-glucose 6-phosphate (oxidative stage)
Step 1 of 3: glucose-6-phosphate dehydrogenase (NADP(+)) (EC 1.1.1.49); glucose-6-phosphate dehydrogenase [NAD(P)(+)] (EC 1.1.1.363). Genes: zwf (E4O92_00470, A0A4Y9TBE3)
  D-glucose 6-phosphate + NADP(+) = 6-phospho-D-glucono-1,5-lactone + NADPH + H(+) [RHEA:15841]

Pathway: pentose phosphate pathway (carbohydrate degradation) in Massilia horti.
